A KEGG organism pathway
Organism: Sulfurimonas sediminis (Prokaryotes > Bacteria > Campylobacterota > Sulfurimonas)
Genes are placed on KEGG's reference pathway by orthology. The organism may not use every step.

Genes
  secY (FJR45_01570): preprotein translocase subunit SecY [K03076]
  secE (FJR45_01880): preprotein translocase subunit SecE [K03073]
  secG (FJR45_12115): preprotein translocase subunit SecG [K03075]
  secD (FJR45_03255): protein translocase subunit SecD [K03072]
  secF (FJR45_03260): protein translocase subunit SecF [K03074]
  yajC (FJR45_03250): preprotein translocase subunit YajC [K03210]
  yidC (FJR45_09495): membrane protein insertase YidC [K03217]
  secA (FJR45_06525): preprotein translocase subunit SecA [K03070; EC 7.4.2.8]
  FJR45_10085: signal recognition particle protein [K03106; EC 3.6.5.4]
  ftsY (FJR45_07690): signal recognition particle-docking protein FtsY [K03110]
  FJR45_02370: twin-arginine translocase TatA/TatE family subunit [K03116]
  tatB (FJR45_09745): Sec-independent protein translocase subunit TatB [K03117]
  tatC (FJR45_09750): twin-arginine translocase subunit TatC [K03118]
  lepB (FJR45_05940): signal peptidase I [K03100; EC 3.4.21.89]
  FJR45_12015: lipoprotein signal peptidase [K03101; EC 3.4.23.36]

This pathway is Protein export - Sulfurimonas sediminis.
KEGG pathway ssei03060
Class: Genetic Information Processing > Folding, sorting and degradation
